Pathway: Glycerolipid metabolism - Galleria mellonella (greater wax moth)
KEGG pathway gmw00561
Organism: Galleria mellonella (greater wax moth) (Eukaryotes > Animals > Insects > Lepidoptera)
The steps and any description are KEGG's general ones. This genome's genes are matched to them by orthology.
Only part of this genome's gene assignments is listed here.
Class: Metabolism > Lipid metabolism

Triacylglycerol biosynthesis (module M00089, complete in this genome):
Step 1: sn-Glycerol 3-phosphate => 1-Acyl-sn-glycerol 3-phosphate. sn-Glycerol 3-phosphate + Acyl-CoA <=> 1-Acyl-sn-glycerol 3-phosphate + CoA (R00851, EC 2.3.1.15). Catalysed by glycerol-3-phosphate O-acyltransferase 1/2: mino (113514566); glycerol-3-phosphate O-acyltransferase 3/4: Gpat4 (113513304).
Step 2: 1-Acyl-sn-glycerol 3-phosphate => Phosphatidate. Phosphatidate + CoA <=> 1-Acyl-sn-glycerol 3-phosphate + Acyl-CoA (R02241, EC 2.3.1.51). Catalysed by lysocardiolipin and lysophospholipid acyltransferase: 113509653; lysophospholipid acyltransferase 1/2: oys (113511055); lysophosphatidic acid acyltransferase / lysophosphatidylinositol acyltransferase: 113511967.
Step 3: Phosphatidate => 1,2-Diacyl-sn-glycerol. Phosphatidate + H2O <=> 1,2-Diacyl-sn-glycerol + Orthophosphate (R02239, EC 3.1.3.4). Catalysed by phospholipid phosphatase: 113521732, 113521819, 113521924, 113522008; phosphatidate phosphatase LPIN: Lpin (113518351); diacylglycerol diphosphate phosphatase / phosphatidate phosphatase: 113518668.
Step 4: 1,2-Diacyl-sn-glycerol => Triacylglycerol. Triacylglycerol + CoA <=> 1,2-Diacyl-sn-glycerol + Acyl-CoA (R02251, EC 2.3.1.20). Catalysed by diacylglycerol O-acyltransferase 1: mdy (113516790).

Acylglycerol degradation (module M00098, complete in this genome):
Step 1: Triacylglycerol => 1,2-Diacyl-sn-glycerol. Triacylglycerol + H2O <=> 1,2-Diacyl-sn-glycerol + Fatty acid (R02250, EC 3.1.1.3). Catalysed by bile salt-stimulated lipase: 113510312; pancreatic lipase-related protein 2: 113511320.
Step 2: 1,2-Diacyl-sn-glycerol => 1-Acylglycerol. 1,2-Diacyl-sn-glycerol + H2O <=> 1-Acylglycerol + Fatty acid (R02687, EC 3.1.1.3). Catalysed by bile salt-stimulated lipase: 113510312; pancreatic lipase-related protein 2: 113511320.
Step 3: 1-Acylglycerol => Glycerol. 1-Acylglycerol + H2O <=> Glycerol + Fatty acid (R01351, EC 3.1.1.23). Catalysed by abhydrolase domain-containing protein 16A: 113517836.

Further reactions:
- Glycerol => sn-Glycerol 3-phosphate. ATP + Glycerol <=> ADP + sn-Glycerol 3-phosphate (R00847, EC 2.7.1.30). Catalysed by glycerol kinase: Gk-2 (113517285), Gk1 (113518135), Gk2 (113523217).
- 1-Acylglycerol => 1-Acyl-sn-glycerol 3-phosphate. ATP + 1-Acylglycerol <=> ADP + 1-Acyl-sn-glycerol 3-phosphate (R02757, EC 2.7.1.94). Catalysed by acylglycerol kinase: Mulk (113512386).
- 1-Acylglycerol => 1,2-Diacyl-sn-glycerol. Acyl-CoA + 1-Acylglycerol <=> CoA + 1,2-Diacyl-sn-glycerol (R03755, EC 2.3.1.22). Catalysed by 2-acylglycerol O-acyltransferase 2: 113515508; DGAT1/2-independent enzyme synthesizing storage lipids: 113511141.
- 1,2-Diacyl-sn-glycerol => Phosphatidate. ATP + 1,2-Diacyl-sn-glycerol <=> ADP + Phosphatidate (R02240, EC 2.7.1.107). Catalysed by diacylglycerol kinase (ATP): 113521120, 113523077.
- 1-Acylglycerol => 1,2-Diacyl-sn-glycerol. 2,3-Dehydroacyl-CoA + 1-Acylglycerol <=> CoA + 1,2-Diacyl-sn-glycerol (R03756, EC 2.3.1.22). Catalysed by 2-acylglycerol O-acyltransferase 2: 113515508; DGAT1/2-independent enzyme synthesizing storage lipids: 113511141.
- Glycerol <=> D-Glyceraldehyde. Glycerol + NAD+ <=> D-Glyceraldehyde + NADH + H+ (R01036, EC 1.1.1.21). Catalysed by aldehyde reductase: 113511526.
- D-Glyceraldehyde <=> D-Glycerate. D-Glyceraldehyde + NAD+ + H2O <=> D-Glycerate + NADH + H+ (R01752, EC 1.2.1.3). Catalysed by aldehyde dehydrogenase (NAD+): Aldh (113510344), Aldh-III (113521741); aldehyde dehydrogenase family 7 member A1: Aldh7A1 (113517218).
- D-Glycerate => 2-Phospho-D-glycerate. D-Glycerate + ATP <=> 2-Phospho-D-glycerate + ADP (R08572, EC 2.7.1.165). Catalysed by glycerate 2-kinase: 113514559.
- Glycerol <=> D-Glyceraldehyde. Glycerol + NADP+ <=> D-Glyceraldehyde + NADPH + H+ (R01041, EC 1.1.1.2, 1.1.1.21). Catalysed by alcohol dehydrogenase (NADP+): 113519652; aldehyde reductase: 113511526.

Modules complete in this genome:
- Acylglycerol degradation (M00098)
- Triacylglycerol biosynthesis (M00089)
